Organism: Pseudomonas jinjuensis. Proteins placed by automatic annotation (unreviewed entries).

Sub-pathway: dUMP from dCTP (dUTP route)
Step 1 of 2: dCTP deaminase (EC 3.5.4.13). Genes: dcd (SAMN05216193_11585, A0A1H0M471)
  dCTP + H2O + H(+) = dUTP + NH4(+) [RHEA:22680]
Step 2 of 2: dUTP diphosphatase (EC 3.6.1.23). Genes: dut (SAMN05216193_12337, A0A1H0QA66)
  dUTP + H2O = dUMP + diphosphate + H(+) [RHEA:10248]

Pathway: dUMP biosynthesis (pyrimidine metabolism) in Pseudomonas jinjuensis.
